Reactions with no subsystem in unclassified Christensenellaceae-Catabacteriaceae (metagenomic species pangenome msp_0781) (part 1 of 2)
Subsystem of Gut microbiome atlas model msp_0781, a genome-scale metabolic model of unclassified Christensenellaceae-Catabacteriaceae (metagenomic species pangenome msp_0781). It holds 324 reactions.

1. Triphosphate phosphohydrolase (rxn00106), EC 3.6.1.25, 3.6.1.1
   Phosphate + PPi -> H2O + Triphosphate  (cytosol)

2. ATP:polyphosphate phosphotransferase (rxn00104), EC 2.7.4.1
   ADP + H+ + Triphosphate -> ATP + PPi  (cytosol)

3. adenylate kinase (Inorganic triphosphate) (rxn10052), EC 2.7.4.3
   AMP + H+ + Triphosphate <-> ADP + PPi  (cytosol)

4. Adenosine 3',5'-bisphosphate 3'(2')-phosphohydrolase (rxn00137), EC 3.1.3.7
   H2O + Adenosine 3-5-bisphosphate -> Phosphate + AMP + H+  (cytosol)

5. Acetamide amidohydrolase (rxn00231), EC 3.5.1.4
   H2O + Acetamide -> NH3 + Acetate  (cytosol)

6. ATP:D-fructose 6-phosphotransferase (rxn00547), EC 2.7.1.1, 2.7.1.4
   ATP + D-Fructose -> ADP + D-fructose-6-phosphate  (cytosol)

7. D-Glucose-6-phosphate ketol-isomerase (rxn00558), EC 5.3.1.9
   D-glucose-6-phosphate <-> D-fructose-6-phosphate  (cytosol)

8. D-Mannose-6-phosphate ketol-isomerase (rxn00559), EC 5.3.1.8
   D-mannose-6-phosphate <-> D-fructose-6-phosphate  (cytosol)

9. trans-1,2-dihydrobenzene-1,2-diol:NADP+ oxidoreductase (rxn00585), EC 1.3.1.20
   NADP + trans-1,2-Dihydrobenzene-1,2-diol -> NADPH + H+ + Catechol  (cytosol)

10. 6-Phospho-beta-D-glucosyl-(1,4)-D-gluxose glucohydrolase (rxn00608), EC 3.2.1.86
   H2O + cellobiose 6-phoshate -> D-Glucose + D-glucose-6-phosphate  (cytosol)

11. Amylomaltase (maltohexaose) (rxn08129), EC 2.4.1.25
   Maltose + Maltohexaose <-> D-Glucose + Maltoheptaose  (cytosol)

12. Glucokinase (rxn09502), EC 2.7.1.2
   ATP + D-Glucose -> ADP + beta-D-Glucose 6-phosphate  (cytosol)

13. beta-glucosidase (methyl-alpha-D-glucoside) (rxn09978), EC 3.2.1.21
   H2O + alpha-Methyl-D-glucoside <-> D-Glucose + Methanol  (cytosol)

14. beta-glucosidase (rxn09979), EC 3.2.1.21
   H2O + beta-Methylglucoside <-> D-Glucose + Methanol  (cytosol)

15. Glycerophosphodiester glycerophosphohydrolase (rxn00622), EC 3.1.4.46
   H2O + Glycerophosphodiester -> Alcohol + Glycerol-3-phosphate  (cytosol)

16. G3POA_BS (rxn05269), EC 2.3.1.15
   Glycerol-3-phosphate + 0.1 Palmitoyl-CoA + 0.03 strcoa + 0.03 Myristoyl-CoA + 0.07 fa11coa + 0.17 fa12coa + 0.01 fa1coa + 0.2 fa3coa + 0.34 fa4coa + 0.05 fa6coa <-> CoA + 0.01 1ag3p_BS  (cytosol)

17. glycerol-3-phosphate O-acyltransferase (rxn10410), EC 2.3.1.15
   Glycerol-3-phosphate + 0.1 Palmitoyl-CoA + 0.03 strcoa + 0.03 Myristoyl-CoA + 0.07 Iso-C17:0 CoA + 0.17 Anteiso-C17:0 CoA + 0.01 Iso-C14:0 CoA + 0.2 Iso-C15:0 CoA + 0.34 Anteiso-C15:0 CoA + 0.05 Iso-C16:0 CoA <-> CoA + 0.01 1ag3p_BS  (cytosol)

18. glycerol-3-phosphate acyltransferase (C12:0) (rxn08546), EC 2.3.1.15
   Glycerol-3-phosphate + Dodecanoyl-ACP -> ACP + 1-dodecanoyl-sn-glycerol 3-phosphate  (cytosol)

19. tetradecanoyl-ACP:[acyl-carrier-protein] transferase (rxn05457), EC 2.3.1.1
   CoA + Myristoyl-ACP <-> Myristoyl-CoA + ACP  (cytosol)

20. myristoyl-glycerol-3-phosphate O-acyltransferase (rxn10203), EC 2.3.1.15
   Glycerol-3-phosphate + Myristoyl-CoA -> CoA + 1-tetradecanoyl-sn-glycerol 3-phosphate  (cytosol)

21. 1-tetradecanoyl-sn-glycerol 3-phosphate O-acyltransferase (n-C14:0) (rxn08084), EC 2.3.1.51
   Myristoyl-ACP + 1-tetradecanoyl-sn-glycerol 3-phosphate -> ACP + 1,2-ditetradecanoyl-sn-glycerol 3-phosphate  (cytosol)

22. 1-tetradec-7-enoyl-sn-glycerol 3-phosphate O-acyltransferase (n-C14:1) (rxn08085), EC 2.3.1.51
   Tetradecenoyl-ACP + 1-tetradec-7-enoyl-sn-glycerol 3-phosphate <-> ACP + 1,2-ditetradec-7-enoyl-sn-glycerol 3-phosphate  (cytosol)

23. 1-octadec-7-enoyl-sn-glycerol 3-phosphate O-acyltransferase (n-C18:1) (rxn08089), EC 2.3.1.51
   Octadecenoyl-ACP + 1-octadec-11-enoyl-sn-glycerol 3-phosphate <-> ACP + 1,2-dioctadec-11-enoyl-sn-glycerol 3-phosphate  (cytosol)

24. glycerol-3-phosphate acyltransferase (C14:1) (rxn08548), EC 2.3.1.15
   Glycerol-3-phosphate + Tetradecenoyl-ACP <-> ACP + 1-tetradec-7-enoyl-sn-glycerol 3-phosphate  (cytosol)

25. glycerol-3-phosphate acyltransferase (C18:1) (rxn08552), EC 2.3.1.15
   Glycerol-3-phosphate + Octadecenoyl-ACP <-> ACP + 1-octadec-11-enoyl-sn-glycerol 3-phosphate  (cytosol)

26. Lysophospholipase L1 (2-acylglycerophosphotidate, n-C18:1) (periplasm) (rxn08802), EC 3.1.1.5
   H2O + 1-octadec-11-enoyl-sn-glycerol 3-phosphate -> H+ + Glycerol-3-phosphate + octadecenoate  (cytosol)

27. glycerol-3-phosphate acyltransferase (C14:0) (rxn08547), EC 2.3.1.15
   Glycerol-3-phosphate + Myristoyl-ACP -> ACP + 1-tetradecanoyl-sn-glycerol 3-phosphate  (cytosol)

28. Lysophospholipase L1 (2-acylglycerophosphotidate, n-C14:0) (periplasm) (rxn08797), EC 3.1.1.5
   H2O + 1-tetradecanoyl-sn-glycerol 3-phosphate -> H+ + Glycerol-3-phosphate + Myristic acid  (cytosol)

29. glycerol-3-phosphate acyltransferase (C16:0) (rxn08549), EC 2.3.1.15
   Glycerol-3-phosphate + Palmitoyl-ACP -> ACP + 1-hexadecanoyl-sn-glycerol 3-phosphate  (cytosol)

30. 1-hexadecanoyl-sn-glycerol 3-phosphate O-acyltransferase (n-C16:0) (rxn08086), EC 2.3.1.51
   Palmitoyl-ACP + 1-hexadecanoyl-sn-glycerol 3-phosphate -> ACP + 1,2-dihexadecanoyl-sn-glycerol 3-phosphate  (cytosol)

31. Lysophospholipase L1 (2-acylglycerophosphotidate, n-C16:0) (periplasm) (rxn08799), EC 3.1.1.5
   H2O + 1-hexadecanoyl-sn-glycerol 3-phosphate -> H+ + Glycerol-3-phosphate + Palmitate  (cytosol)

32. glycerol-3-phosphate acyltransferase (C16:1) (rxn08550), EC 2.3.1.15
   Glycerol-3-phosphate + Hexadecenoyl-ACP -> ACP + 1-hexadec-9-enoyl-sn-glycerol 3-phosphate  (cytosol)

33. 1-hexadec-7-enoyl-sn-glycerol 3-phosphate O-acyltransferase (n-C16:1) (rxn08087), EC 2.3.1.51
   Hexadecenoyl-ACP + 1-hexadec-9-enoyl-sn-glycerol 3-phosphate -> ACP + 1,2-dihexadec-9-enoyl-sn-glycerol 3-phosphate  (cytosol)

34. Lysophospholipase L1 (2-acylglycerophosphotidate, n-C16:1) (periplasm) (rxn08800), EC 3.1.1.5
   H2O + 1-hexadec-9-enoyl-sn-glycerol 3-phosphate -> H+ + Glycerol-3-phosphate + hexadecenoate  (cytosol)

35. glycerol-3-phosphate acyltransferase (C18:0) (rxn08551), EC 2.3.1.15
   Glycerol-3-phosphate + Octadecanoyl-ACP -> ACP + 1-octadecanoyl-sn-glycerol 3-phosphate  (cytosol)

36. 1-octadecanoyl-sn-glycerol 3-phosphate O-acyltransferase (n-C18:0) (rxn08088), EC 2.3.1.51
   Octadecanoyl-ACP + 1-octadecanoyl-sn-glycerol 3-phosphate -> ACP + 1,2-dioctadecanoyl-sn-glycerol 3-phosphate  (cytosol)

37. Lysophospholipase L1 (2-acylglycerophosphotidate, n-C18:0) (periplasm) (rxn08801), EC 3.1.1.5
   H2O + 1-octadecanoyl-sn-glycerol 3-phosphate -> H+ + Glycerol-3-phosphate + ocdca  (cytosol)

38. Phosphatidylglycerol synthase (n-C12:0) (rxn09108), EC 2.7.8.5
   Glycerol-3-phosphate + CDP-1,2-didodecanoylglycerol <-> CMP + Phosphatidylglycerophosphate didodecanoyl  (cytosol)

39. Phosphatidylglycerol synthase (n-C14:0) (rxn09109), EC 2.7.8.5
   Glycerol-3-phosphate + CDP-1,2-ditetradecanoylglycerol <-> CMP + Phosphatidylglycerophosphate ditetradecanoyl  (cytosol)

40. Phosphatidylglycerol synthase (n-C14:1) (rxn09110), EC 2.7.8.5
   Glycerol-3-phosphate + CDP-1,2-ditetradec-7-enoylglycerol <-> CMP + Phosphatidylglycerophosphate ditetradec-7-enoyl  (cytosol)

41. Phosphatidylglycerol synthase (n-C16:0) (rxn09111), EC 2.7.8.5
   Glycerol-3-phosphate + CDP-1,2-dihexadecanoylglycerol -> CMP + Phosphatidylglycerophosphate dihexadecanoyl  (cytosol)

42. Phosphatidylglycerol synthase (n-C16:1) (rxn09112), EC 2.7.8.5
   Glycerol-3-phosphate + CDP-1,2-dihexadec-9-enoylglycerol <-> CMP + Phosphatidylglycerophosphate dihexadec-9-enoyl  (cytosol)

43. Phosphatidylglycerol synthase (n-C18:0) (rxn09113), EC 2.7.8.5
   Glycerol-3-phosphate + CDP-1,2-dioctadecanoylglycerol <-> CMP + Phosphatidylglycerophosphate dioctadecanoyl  (cytosol)

44. Phosphatidylglycerol synthase (n-C18:1) (rxn09114), EC 2.7.8.5
   Glycerol-3-phosphate + CDP-1,2-dioctadec-11-enoylglycerol <-> CMP + Phosphatidylglycerophosphate dioctadec-11-enoyl  (cytosol)

45. palmitoyl-glycerol-3-phosphate O-acyltransferase (rxn10202), EC 2.3.1.15
   Glycerol-3-phosphate + Palmitoyl-CoA -> CoA + 1-hexadecanoyl-sn-glycerol 3-phosphate  (cytosol)

46. palmitoyl-1-acylglycerol-3-phosphate O-acyltransferase (rxn10211), EC 2.3.1.51
   Palmitoyl-CoA + 1-hexadecanoyl-sn-glycerol 3-phosphate -> CoA + 1,2-dihexadecanoyl-sn-glycerol 3-phosphate  (cytosol)

47. isoheptadecanoyl-glycerol-3-phosphate O-acyltransferase (rxn10205), EC 2.3.1.15
   Glycerol-3-phosphate + fa11coa -> CoA + 1-isoheptadecanoyl-sn-glycerol 3-phosphate  (cytosol)

48. isoheptadecanoyl-1-acylglycerol-3-phosphate O-acyltransferase (rxn10214), EC 2.3.1.51
   fa11coa + 1-isoheptadecanoyl-sn-glycerol 3-phosphate -> CoA + 1,2-diisoheptadecanoyl-sn-glycerol 3-phosphate  (cytosol)

49. anteisoheptadecanoyl-glycerol-3-phosphate O-acyltransferase (rxn10206), EC 2.3.1.15
   Glycerol-3-phosphate + fa12coa -> CoA + 1-anteisoheptadecanoyl-sn-glycerol 3-phosphate  (cytosol)

50. anteisoheptadecanoyl-1-acylglycerol-3-phosphate O-acyltransferase (rxn10215), EC 2.3.1.51
   fa12coa + 1-anteisoheptadecanoyl-sn-glycerol 3-phosphate -> CoA + 1,2-dianteisoheptadecanoyl-sn-glycerol 3-phosphate  (cytosol)

51. isotetradecanoyl-glycerol-3-phosphate O-acyltransferase (rxn10207), EC 2.3.1.15
   Glycerol-3-phosphate + fa1coa -> CoA + 1-isotetradecanoyl-sn-glycerol 3-phosphate  (cytosol)

52. isotetradecanoyl-1-acylglycerol-3-phosphate O-acyltransferase (rxn10216), EC 2.3.1.51
   fa1coa + 1-isotetradecanoyl-sn-glycerol 3-phosphate -> CoA + 1,2-diisotetradecanoyl-sn-glycerol 3-phosphate  (cytosol)

53. isopentadecanoyl-glycerol-3-phosphate O-acyltransferase (rxn10208), EC 2.3.1.15
   Glycerol-3-phosphate + fa3coa -> CoA + 1-isopentadecanoyl-sn-glycerol 3-phosphate  (cytosol)

54. isopentadecanoyl-1-acylglycerol-3-phosphate O-acyltransferase (rxn10217), EC 2.3.1.51
   fa3coa + 1-isopentadecanoyl-sn-glycerol 3-phosphate -> CoA + 1,2-diisopentadecanoyl-sn-glycerol 3-phosphate  (cytosol)

55. anteisopentadecanoyl-glycerol-3-phosphate O-acyltransferase (rxn10209), EC 2.3.1.15
   Glycerol-3-phosphate + fa4coa -> CoA + 1-anteisopentadecanoyl-sn-glycerol 3-phosphate  (cytosol)

56. anteisopentadecanoyl-1-acylglycerol-3-phosphate O-acyltransferase (rxn10218), EC 2.3.1.51
   fa4coa + 1-anteisopentadecanoyl-sn-glycerol 3-phosphate -> CoA + 1,2-dianteisopentadecanoyl-sn-glycerol 3-phosphate  (cytosol)

57. isohexadecanoyl-glycerol-3-phosphate O-acyltransferase (rxn10210), EC 2.3.1.15
   Glycerol-3-phosphate + fa6coa -> CoA + 1-isohexadecanoyl-sn-glycerol 3-phosphate  (cytosol)

58. isohexadecanoyl-1-acylglycerol-3-phosphate O-acyltransferase (rxn10219), EC 2.3.1.51
   fa6coa + 1-isohexadecanoyl-sn-glycerol 3-phosphate -> CoA + 1,2-diisohexadecanoyl-sn-glycerol 3-phosphate  (cytosol)

59. isoheptadecanoyl-CDPdiacylglycerol:sn-glycerol-3-phosphate 3-phosphatidyltransferase (rxn10259), EC 2.7.8.5
   Glycerol-3-phosphate + CDP-1,2-diisoheptadecanoylglycerol -> CMP + Diisoheptadecanoylphosphatidylglycerophosphate  (cytosol)

60. anteisoheptadecanoyl-CDPdiacylglycerol:sn-glycerol-3-phosphate 3-phosphatidyltransferase (rxn10260), EC 2.7.8.5
   Glycerol-3-phosphate + CDP-1,2-dianteisoheptadecanoylglycerol -> CMP + Dianteisoheptadecanoylphosphatidylglycerophosphate  (cytosol)

61. isotetradecanoyl-CDPdiacylglycerol:sn-glycerol-3-phosphate 3-phosphatidyltransferase (rxn10261), EC 2.7.8.5
   Glycerol-3-phosphate + CDP-1,2-diisotetradecanoylglycerol -> CMP + Diisotetradecanoylphosphatidylglycerophosphate  (cytosol)

62. isopentadecanoyl-CDPdiacylglycerol:sn-glycerol-3-phosphate 3-phosphatidyltransferase (rxn10262), EC 2.7.8.5
   Glycerol-3-phosphate + CDP-1,2-diisopentadecanoylglycerol -> CMP + Diisopentadecanoylphosphatidylglycerophosphate  (cytosol)

63. anteisopentadecanoyl-CDPdiacylglycerol:sn-glycerol-3-phosphate 3-phosphatidyltransferase (rxn10263), EC 2.7.8.5
   Glycerol-3-phosphate + CDP-1,2-dianteisopentadecanoylglycerol -> CMP + Dianteisopentadecanoylphosphatidylglycerophosphate  (cytosol)

64. isohexadecanoyl-CDPdiacylglycerol:sn-glycerol-3-phosphate 3-phosphatidyltransferase (rxn10264), EC 2.7.8.5
   Glycerol-3-phosphate + CDP-1,2-diisohexadecanoylglycerol -> CMP + Diisohexadecanoylphosphatidylglycerophosphate  (cytosol)

65. fatty-acid-CoA ligase (octadecanoate transport via vectoral Co-A coupling) (rxn08454), EC 6.2.1.3
   ATP + CoA + H+ + ocdca -> PPi + AMP + strcoa  (cytosol)

66. stearoyl-1-acylglycerol-3-phosphate O-acyltransferase (rxn10213), EC 2.3.1.51
   strcoa + 1-octadecanoyl-sn-glycerol 3-phosphate -> CoA + 1,2-dioctadecanoyl-sn-glycerol 3-phosphate  (cytosol)

67. fatty-acid-CoA ligase (hexadecenoate transport via vectoral Co-A coupling) (rxn08453), EC 6.2.1.3
   ATP + CoA + H+ + hexadecenoate -> PPi + AMP + Hexadecenoyl-CoA  (cytosol)

68. myristoyl-1-acylglycerol-3-phosphate O-acyltransferase (rxn10212), EC 2.3.1.51
   Myristoyl-CoA + 1-tetradecanoyl-sn-glycerol 3-phosphate -> CoA + 1,2-ditetradecanoyl-sn-glycerol 3-phosphate  (cytosol)

69. fatty-acid-CoA ligase (octadecenoate transport via vectoral Co-A coupling) (rxn08455), EC 6.2.1.3
   ATP + CoA + H+ + octadecenoate -> PPi + AMP + Octadecenoyl-CoA  (cytosol)

70. Lysophospholipase L1 (2-acylglycerophosphotidate, n-C14:1) (periplasm) (rxn08798), EC 3.1.1.5
   H2O + 1-tetradec-7-enoyl-sn-glycerol 3-phosphate -> H+ + Glycerol-3-phosphate + tetradecenoate  (cytosol)

71. fatty-acid-CoA ligase (tetradecenoate transport via vectoral Co-A coupling) (rxn08451), EC 6.2.1.3
   ATP + CoA + H+ + tetradecenoate -> PPi + AMP + Tetradecenoyl-CoA  (cytosol)

72. 1-tetradecanoyl-sn-glycerol 3-phosphate O-acyltransferase (n-C12:0) (rxn08083), EC 2.3.1.51
   Dodecanoyl-ACP + 1-dodecanoyl-sn-glycerol 3-phosphate -> ACP + 1,2-didodecanoyl-sn-glycerol 3-phosphate  (cytosol)

73. Lysophospholipase L1 (2-acylglycerophosphotidate, n-C12:0) (periplasm) (rxn08796), EC 3.1.1.5
   H2O + 1-dodecanoyl-sn-glycerol 3-phosphate -> H+ + Glycerol-3-phosphate + ddca  (cytosol)

74. fatty-acid-CoA ligase (dodecanoate transport via vectoral Co-A coupling) (rxn08449), EC 6.2.1.3
   ATP + CoA + H+ + ddca -> PPi + AMP + Lauroyl-CoA  (cytosol)

75. 2-Methyl-3-oxopropanoate:NAD+ oxidoreductase (CoA-propanoylating) (rxn00671), EC 1.2.1.27
   NAD + CoA + 3-Oxo-2-methylpropanoate -> NADH + CO2 + Propionyl-CoA  (cytosol)

76. 2-oxobutanoate:ferredoxin 2-oxidoreductase (CoA-propionylating) (rxn05940), EC 1.2.7.1, 1.2.7.2
   CoA + 2-Oxobutyrate + Oxidizedferredoxin <-> CO2 + H+ + Propionyl-CoA + Reducedferredoxin  (cytosol)

77. L-Glutamate:ferredoxin oxidoreductase (transaminating) (rxn05760), EC 1.4.7.1
   2 L-Glutamate + Oxidizedferredoxin <-> 2-Oxoglutarate + L-Glutamine + 2 H+ + Reducedferredoxin  (cytosol)

78. 4-Hydroxy-L-glutamate:2-oxoglutarate aminotransferase (rxn02339), EC 2.6.1.23, 2.6.1.1
   2-Oxoglutarate + 4-Hydroxy-L-glutamate <-> L-Glutamate + 4-Hydroxy-2-oxoglutarate  (cytosol)

79. Biomass_Bacteria
   54.613 H2O + 59.98 ATP + 0.001787 NAD + 4.5e-05 NADH + 0.000335 NADPH + 0.000112 NADP + 0.000168 CoA + 0.01128 NH3 + 0.000223 FAD + 0.000223 Pyridoxal phosphate + 0.000223 S-Adenosyl-L-methionine + 0.000279 Acetyl-CoA + 0.2557 L-Glutamate + 0.000223 Heme + 0.003008 Mn2+ + 0.5953 Glycine + 0.003008 Zn2+ + 0.4991 L-Alanine + 0.2091 GTP + 0.3334 L-Lysine + 0.2342 L-Aspartate + 0.000223 GSH + 0.00376 Sulfate + 0.2874 L-Arginine + 0.1298 CTP + 0.2557 L-Glutamine + 0.2097 L-Serine + 0.000223 TPP + 0.003008 Cu2+ + 0.1493 L-Methionine + 0.1401 UTP + 0.004512 Ca2+ + 0.05523 L-Tryptophan + 0.18 L-Phenylalanine + 0.134 L-Tyrosine + 3.1e-05 Malonyl-CoA + 9.8e-05 Succinyl-CoA + 0.08899 L-Cysteine + 0.000223 Tetrahydrofolate + 0.004512 Cl- + 0.4378 L-Leucine + 0.02481 dATP + 0.03327 Putrescine + 0.0921 L-Histidine + 0.000223 5-10-Methylenetetrahydrofolate + 0.2148 L-Proline + 0.2342 L-Asparagine + 0.003008 Co2+ + 0.4119 L-Valine + 0.2465 L-Threonine + 0.000223 10-Formyltetrahydrofolate + 0.000223 Chorismate + 0.000223 Riboflavin + 0.02561 dGTP + 0.007519 Mg + 0.006744 Spermidine + 0.2823 L-Isoleucine + 0.000223 5-Methyltetrahydrofolate + 0.02561 dCTP + 0.02481 TTP + 0.000223 Siroheme + 5.5e-05 Bactoprenyl diphosphate + 0.006767 Fe2+ + 0.006767 fe3 + 0.001345 two linked disacharide tripeptide murein units (uncrosslinked, middle of chain) + 0.000605 two disacharide linked murein units, tripeptide crosslinked tetrapeptide (A2pm->D-ala) (middle of chain) + 0.005381 two linked disacharide tetrapeptide murein units (uncrosslinked, middle of chain) + 0.005448 two disacharide linked murein units, tetrapeptide corsslinked tetrapeptide (A2pm->D-ala) (middle of chain) + 0.000673 three disacharide linked murein units (tetrapeptide crosslinked tetrapeptide (A2pm->D-ala) & tetrapeptide corsslinked tetrapeptide (A2pm->D-ala)) (middle of chain) -> 59.81 ADP + 58.8062 Phosphate + 0.7498 PPi + 59.81 H+ + Biomass  (cytosol)

80. Oxalosuccinate:NADP+ oxidoreductase (decarboxylating) (rxn05794), EC 1.1.1.42
   NADPH + CO2 + 2-Oxoglutarate -> NADP + 2 H+ + Oxalosuccinate  (cytosol)

81. 2-oxoglutarate synthase (rev) (rxn05939), EC 1.2.7.3
   CO2 + H+ + Succinyl-CoA + Reducedferredoxin <-> CoA + 2-Oxoglutarate + Oxidizedferredoxin  (cytosol)

82. alpha-ketoglutarate:CoA ligase (rxn10434), EC 4.1.3.-
   Acetyl-CoA + 2-Oxoglutarate -> CoA + H+ + trans-homoaconitate  (cytosol)

83. Reduced ferredoxin:H+ oxidoreductase (rxn05759), EC 1.12.7.2
   2 Oxidizedferredoxin + H2 -> 2 H+ + 2 Reducedferredoxin  (cytosol)

84. Ferredoxin:NADP+ oxidoreductase (rxn05937), EC 1.18.1.2
   NADP + H+ + Reducedferredoxin <-> NADPH + Oxidizedferredoxin  (cytosol)

85. rxn05938, EC 1.2.7.1
   CoA + Pyruvate + Oxidizedferredoxin -> CO2 + Acetyl-CoA + H+ + Reducedferredoxin  (cytosol)

86. Acyl-CoA:beta-D-galactoside 6-acetyltransferase (rxn06190), EC 2.3.1.18
   Acetyl-CoA + beta-D-Galactoside -> CoA + 6-Acetyl-beta-D-galactoside  (cytosol)

87. 3-(indol-3-yl)pyruvate:ferredoxin oxidoreductase (rxn07193), EC 1.2.7.8
   CO2 + H+ + S-2-(Indol-3-yl)acetyl-CoA + Reducedferredoxin -> CoA + Indolepyruvate + Oxidizedferredoxin  (cytosol)

88. Ferredoxin:NAD oxidoreductase (rxn06990), EC 1.18.1.3
   NADH + Oxidizedferredoxin -> NAD + H+ + Reducedferredoxin  (cytosol)

89. Glycerone phosphate phosphohydrolase (alkaline optimum) (rxn00743), EC 3.1.3.1
   H2O + Glycerone-phosphate -> Phosphate + H+ + Glycerone  (cytosol)

90. sn-Glycero-3-phospho-1-inositol glycerophosphohydrolase (rxn00889), EC 3.1.4.44, 3.1.4.46
   H2O + sn-glycero-3-Phospho-1-inositol -> Glycerol-3-phosphate + L-Inositol  (cytosol)

91. 5-Methyltetrahyfrofolate:(acceptor) oxidoreductase (rxn00909), EC 1.5.1.20, 1.7.99.5
   5-10-Methylenetetrahydrofolate + FADH2 <-> FAD + 5-Methyltetrahydrofolate  (cytosol)

92. Cystathionine L-homocysteine-lyase (deaminating) (rxn00950), EC 4.4.1.8
   H2O + Cystathionine <-> NH3 + Pyruvate + Homocysteine  (cytosol)

93. PDH2 (rxn10951), EC 1.2.7.1
   CoA + Pyruvate + FMN + H+ -> CO2 + Acetyl-CoA + FMNH2  (cytosol)

94. TMDSf (rxn11007), EC 2.1.1.45
   5-10-Methylenetetrahydrofolate + dUMP + FMNH2 <-> FMN + Tetrahydrofolate + dTMP  (cytosol)

95. 4-oxalcitromalate aldolase (rxn12707), EC 4.1.3.17
   4-oxalcitromalate <-> Pyruvate + Oxaloacetate  (cytosol)

96. rxn90004, EC 2.7.1.40
   Pyruvate + dCTP <-> Phosphoenolpyruvate + dCDP  (cytosol)

97. CTP:pyruvate O2-phosphotransferase (rxn00411), EC 2.7.1.40
   Phosphoenolpyruvate + CDP -> Pyruvate + CTP  (cytosol)

98. rxn90005, EC 2.7.1.40
   Pyruvate + TTP <-> Phosphoenolpyruvate + dTDP  (cytosol)

99. UTP:pyruvate O2-phosphotransferase (rxn00460), EC 2.7.1.40
   UDP + Phosphoenolpyruvate -> Pyruvate + UTP  (cytosol)

100. UDP-N-acetylglucosamine diphosphorylase (rxn09486), EC 2.7.7.23
   UTP + N-Acetyl-D-glucosamine1-phosphate <-> PPi + UDP-N-acetyl-D-galactosamine  (cytosol)

101. UDP-N-acetyl-D-galactosamine pyrophosphohydrolase (periplasm) (rxn09340), EC 3.6.1.45
   H2O + UDP-N-acetyl-D-galactosamine -> UMP + N-Acetyl-D-galactosamine 1-phosphate  (cytosol)

102. UDPMurAc(oyl-L-Ala-D-gamma-Glu-L-Lys-D-Ala-D-Ala):undecaprenyl- (rxn03902), EC 2.7.8.13
   Undecaprenylphosphate + UDP-N-acetylmuramoyl-L-alanyl-D-glutamyl-L-lysyl-D-alanyl-D-alanine <-> UMP + N-acetylmuramoyl-L-alanyl-D-glutamyl-L-lysyl-D-alanyl-D-alanine-diphosphoundecaprenol  (cytosol)

103. N-acetyl-D-galactosamine 1-phosphatase (periplasm) (rxn08035), EC 3.1.3.10
   H2O + N-Acetyl-D-galactosamine 1-phosphate -> Phosphate + H+ + N-Acetyl-D-chondrosamine  (cytosol)

104. ITP:pyruvate O2-phosphotransferase (rxn00517), EC 2.7.1.40
   Phosphoenolpyruvate + IDP -> Pyruvate + ITP  (cytosol)

105. adentylate kinase (ITP) (rxn08067), EC 2.7.4.3
   AMP + ITP <-> ADP + IDP  (cytosol)

106. ribonucleoside-triphosphate reductase (CTP) (flavodoxin) (rxn09237)
   CTP + flavodoxin (reduced) <-> H2O + dCTP + flavodoxin (oxidized)  (cytosol)

107. flavodoxin reductase (NADPH) (rxn08519), EC 1.18.1.2
   NADPH + H+ + flavodoxin (oxidized) <-> NADP + flavodoxin (reduced)  (cytosol)

108. ribonucleoside-triphosphate reductase (ATP) (flavodoxin) (rxn09235)
   ATP + flavodoxin (reduced) <-> H2O + dATP + flavodoxin (oxidized)  (cytosol)

109. rxn90003, EC 2.7.2.3
   H+ + dATP + 3-Phosphoglycerate <-> dADP + 1,3-Bisphospho-D-glycerate  (cytosol)

110. rxn90002, EC 2.7.2.3
   H+ + 3-Phosphoglycerate + dGTP <-> 1,3-Bisphospho-D-glycerate + dGDP  (cytosol)

111. phosphopantothenate-cysteine ligase (rxn10003), EC 6.3.2.5
   CTP + L-Cysteine + 4-phosphopantothenate -> Phosphate + H+ + CDP + (R)-4'-Phosphopantothenoyl-L-cysteine  (cytosol)

112. L-aspartate:NAD+ oxidoreductase (deaminating) (rxn04952), EC 1.4.1.21
   NADH + NH3 + Oxaloacetate + H+ -> H2O + NAD + L-Aspartate  (cytosol)

113. L-aspartate:NADP+ oxidoreductase (deaminating) (rxn04953), EC 1.4.1.21
   NADPH + NH3 + Oxaloacetate + H+ -> H2O + NADP + L-Aspartate  (cytosol)

114. S-(5-deoxy-D-ribos-5-yl)-L-homocysteine homocysteine-lyase (rxn00955), EC 4.4.1.21
   H2O + S-Ribosylhomocysteine -> D-Ribose + Homocysteine  (cytosol)

115. N-D-ribosylpurine ribohydrolase (rxn01683), EC 3.2.2.1
   H2O + Nebularine <-> D-Ribose + Purine  (cytosol)

116. Purine nucleoside:orthophosphate ribosyltransferase (rxn01684), EC 2.4.2.1
   Phosphate + H+ + Nebularine <-> Purine + Ribose 1-phosphate  (cytosol)

117. Pyrimidine-nucleoside:orthophosphate alpha-D-ribosyltransferase (rxn01650), EC 2.4.2.2
   Phosphate + N-D-Ribosylpyrimidine <-> Pyrimidine + Ribose 1-phosphate  (cytosol)

118. citrate hydro-lyase (rxn00973), EC 4.2.1.3
   Citrate <-> Isocitrate  (cytosol)

119. Lactose 6-phosphate galactohydrolase (rxn01228), EC 3.2.1.23
   H2O + Lactose-6-phosphate -> Phosphate + H+ + LACT  (cytosol)

120. Lactose galactohydrolase (rxn00816), EC 3.2.1.108, 3.2.1.23
   H2O + LACT -> D-Glucose + Galactose  (cytosol)

121. aldose-1-epimerase (rxn08582), EC 5.1.3.3
   beta D-Galactose <-> Galactose  (cytosol)

122. N-Acyl-O-acetylneuraminate O-acetylesterase (rxn01321), EC 3.1.1.53
   H2O + N-Acetyl-O-acetylneuraminate -> Acetate + H+ + Neu5Ac  (cytosol)

123. UDPglucose:sterol 3-O-beta-D-glucosyltransferase (rxn01525), EC 2.4.1.173
   UDP-glucose + Sterol <-> UDP + Sterol 3-beta-D-glucoside  (cytosol)

124. ATP:streptomycin 3''-adenylyltransferase (rxn01594), EC 2.7.7.47
   ATP + Streptomycin -> PPi + 3''-Adenylylstreptomycin  (cytosol)

125. 2-Acyl-sn-glycero-3-phosphocholine acylhydrolase (rxn01982), EC 3.1.1.5
   H2O + 3-Lysolecithin -> Carboxylic acid + H+ + Glycerophosphocholine  (cytosol)

126. 2-Propyn-1-al:NAD+ oxidoreductase (rxn02106), EC 1.2.1.3
   H2O + NAD + 2-Propyn-1-al -> NADH + 2 H+ + Propynoate  (cytosol)

127. dTDPglucose 4-epimerase (rxn02138), EC 5.1.3.2
   dTDPglucose <-> dTDP-galactose  (cytosol)

128. 3'-Ribonucleotide phosphohydrolase (rxn02195), EC 3.1.3.6
   H2O + 3'-Ribonucleotide -> Phosphate + H+ + Ribonucleoside  (cytosol)

129. Nucleoside-2',3'-cyclic-phosphate 3'-nucleotidohydrolase (rxn02454), EC 3.1.4.16
   H2O + 2',3'-Cyclic nucleotide -> Nucleoside 3'-phosphate  (cytosol)

130. Galactosylglycerol galactohydrolase (rxn02581), EC 3.2.1.23
   H2O + Galactosylglycerol -> Glycerol + Galactose  (cytosol)

131. (S,S)-Butane-2,3-diol:NAD+ oxidoreductase (rxn02632), EC 1.1.1.76
   NAD + (S,S)-2,3-Butanediol <-> NADH + H+ + (S)-Acetoin  (cytosol)

132. Digalactosylceramide galactohydrolase (rxn02822), EC 3.2.1.22
   H2O + Digalactosylceramide -> Galactose + Cerebroside  (cytosol)

133. N-Acetylmuramoyl-Ala amidohydrolase (rxn02875), EC 3.5.1.28
   H2O + N-Acetylmuramoyl-Ala <-> L-Alanine + N-Acetyl-D-muramoate  (cytosol)

134. N-Acetylmuramoyl-Ala amidohydrolase (rxn14346), EC 3.5.1.28
   H2O + N-Acetylmuramoyl-Ala <-> L-Alanine + N-Acetylmuramate  (cytosol)

135. Trihexosylceramide N-acetylhexosaminohydrolase (rxn02922), EC 3.2.1.52
   H2O + Globoside -> N-Acetyl-D-chondrosamine + Trihexosylceramide  (cytosol)

136. (S)-4-Amino-5-oxopentanoate:NADP+ 5-oxidoreductase (rxn02990), EC 1.2.1.41
   NADP + Phosphate + L-Glutamate1-semialdehyde <-> NADPH + L-Glutamyl 1-phosphate  (cytosol)

137. Androstan-3alpha,17beta-diol:NAD+ oxidoreductase (rxn03008), EC 1.1.1.53
   NADH + H+ + Androstanolone -> NAD + Androstan-3alpha,17beta-diol  (cytosol)

138. Glycoprotein-N-acetyl-D-glucosaminyl-phospho-D-mannose (rxn03036), EC 3.1.4.45
   H2O + Glycoprotein N-acetyl-D-glucosaminyl-phospho-D-mannose -> N-Acetyl-D-glucosamine + Glycoprotein phospho-D-mannose  (cytosol)

139. Glycodeoxycholate amidohydrolase (rxn03094), EC 3.5.1.24
   H2O + Glycodeoxycholate <-> Glycine + Deoxycholate  (cytosol)

140. aminopeptidase (pro-gly) (rxn08133), EC 3.4.11.2
   H2O + L-Prolinylglycine <-> Glycine + L-Proline  (cytosol)

141. thiazole phosphate synthesis (xylulose 5-phosphate), yeast-specific (rxn09631)
   Glycine + H+ + L-Cysteine + D-Xylulose5-phosphate + O-Acetyl-L-homoserine -> 3 H2O + CO2 + NH3 + Pyruvate + Acetate + GABA + 4-Methyl-5--2-phosphoethyl-thiazole  (cytosol)

142. Taurodeoxycholate amidohydrolase (rxn03095), EC 3.5.1.24
   H2O + Taurodeoxycholate <-> Taurine + Deoxycholate  (cytosol)

143. 1-(1-Alkenyl)-sn-glycero-3-phosphocholine acylhydrolase (rxn03102), EC 3.1.1.5
   H2O + 1-Alkenylglycerophosphocholine -> H+ + Glycerophosphocholine + Alkenate  (cytosol)

144. ATP:L-methione S-adenosyltransferase (rxn03264), EC 2.5.1.6
   H2O + ATP + Selenomethionine <-> Phosphate + PPi + Se-Adenosylselenomethionine  (cytosol)

145. dTDP-6-deoxy-L-mannose:NADP+ 4-oxidoreductase (rxn03269), EC 1.1.1.133
   NADPH + H+ + GDP-4-oxo-L-rhamnose -> NADP + GDP-L-rhamnose  (cytosol)

146. rxn03282, EC 1.1.1.1
   NAD + 5beta-Cholestane-3alpha,7alpha,26-triol <-> NADH + H+ + 3alpha,7alpha-Dihydroxy-5beta-cholestan-26-al  (cytosol)

147. 3alpha,7alpha-Dihydroxy-5beta-cholestan-26-al:NAD+ oxidoreductase (rxn03106), EC 1.2.1.3
   H2O + NAD + 3alpha,7alpha-Dihydroxy-5beta-cholestan-26-al -> NADH + 2 H+ + 3alpha,7alpha-Dihydroxy-5beta-cholestanate  (cytosol)

148. Selenocystathionine Lysteine-lyase (deaminating) (rxn03374), EC 4.4.1.1
   H2O + Selenocystathionine <-> NH3 + 2-Oxobutyrate + Selenocysteine  (cytosol)

149. Bilirubin beta-diglucuronide glucuronosohydrolase (rxn03387), EC 3.2.1.31
   2 H2O + 4 H+ + Bilirubin-bisglucuronoside -> 2 Glucuronate + D-Urobilinogen  (cytosol)

150. Bilirubin beta-diglucuronide glucuronosohydrolase (rxn11641), EC 1.-.-.-, 3.2.1.31
   2 H2O + 6 H+ + Bilirubin-bisglucuronoside + Donor <-> 2 Glucuronate + D-Urobilinogen + Oxidized donor  (cytosol)

151. Undecaprenyl-diphospho-N-acetylmuramoyl-(N-acetylglucosamine)- (rxn03406), EC 6.3.1.2
   ATP + NH3 + Undecaprenyl-diphospho-N-acetylmuramoyl-(N-acetylglucosamine)-L-alanyl-D-glutamyl-L-lysyl-D-alanyl-D-alanine -> ADP + Phosphate + H+ + Undecaprenyl-diphospho-N-acetylmuramoyl-(N-acetylglucosamine)-L-alanyl-D-glutaminyl-L-lysyl-D-alanyl-D-alanine  (cytosol)

152. Undecaprenyl-diphospho-N-acetylmuramoyl-(N-acetylglucosamine)- (rxn03409), EC 6.3.1.2
   ATP + NH3 + Undecaprenyl-diphospho-N-acetylmuramoyl--N-acetylglucosamine-L-ala-D-glu-meso-2-6-diaminopimeloyl-D-ala-D-ala -> ADP + Phosphate + H+ + Undecaprenyl-diphospho-N-acetylmuramoyl-(N-acetylglucosamine)-L-alanyl-D-glutaminyl-meso-2,6-diaminopimeloyl-D-alanyl-D-alanine  (cytosol)

153. Gal-beta1->3GalNAc-beta1->4Gal-beta1->4Glc-beta1->1'Cer (rxn03462), EC 3.2.1.23
   H2O + GA1 -> Galactose + GA2  (cytosol)

154. beta-D-Galactosyl-1,4-beta-D-glucosylceramide (rxn02495), EC 3.2.1.52
   H2O + GA2 -> N-Acetyl-D-chondrosamine + LacCer  (cytosol)

155. rxn03548, EC 1.1.1.1
   trans-3-Chloro-2-propene-1-ol -> 2 H+ + 3-Chloroallyl aldehyde  (cytosol)

156. ADPglucose:sn-glycerol-3-phosphate 2-beta-D-glucosyltransferase (rxn03553), EC 1.2.1.3
   H2O + 3-Chloroallyl aldehyde -> 3 H+ + cis-3-Chloroacrylic acid  (cytosol)

157. rxn03549, EC 1.1.1.1
   cis-3-Chloro-2-propene-1-ol -> 2 H+ + 3-Chloroallyl aldehyde  (cytosol)

158. trans-hexaprenyltranstransferase (rxn03891), EC 2.5.1.30
   Isopentenyldiphosphate + all-trans-Hexaprenyl diphosphate -> PPi + all-trans-Heptaprenyl diphosphate  (cytosol)